L-homocysteine biosynthesis in Mycoavidus cysteinexigens

Class: Amino-acid biosynthesis. Proteins placed by automatic annotation (unreviewed entries).

Sub-pathway: L-homocysteine from S-adenosyl-L-homocysteine
Step 1 of 1: adenosylhomocysteinase (EC 3.13.2.1). Genes: ahcY (MCB1EB_0071, A0A2Z6ES63)
  S-adenosyl-L-homocysteine + H2O = L-homocysteine + adenosine [RHEA:21708]
